Hexose metabolism in Erinaceus europaeus

Class: Carbohydrate metabolism. Proteins placed by automatic annotation (unreviewed entries).

Member: aldose 1-epimerase (EC 5.1.3.3). Genes: GALM (A0A1S2ZL41)
  alpha-D-glucose = beta-D-glucose [RHEA:10264]
  alpha-D-galactose = beta-D-galactose [RHEA:28675]
Member: hexokinase (EC 2.7.1.1); glucokinase (EC 2.7.1.2). Genes: GCK (A0A1S2ZTX0)
  D-glucose + ATP = D-glucose 6-phosphate + ADP + H(+) [RHEA:17825]
  a D-hexose + ATP = a D-hexose 6-phosphate + ADP + H(+) [RHEA:22740]
Member: hexokinase (EC 2.7.1.1); glucokinase (EC 2.7.1.2). Genes: HK2 (A0A1S2ZRJ4)
  D-glucose + ATP = D-glucose 6-phosphate + ADP + H(+) [RHEA:17825]
  a D-hexose + ATP = a D-hexose 6-phosphate + ADP + H(+) [RHEA:22740]
  D-fructose + ATP = D-fructose 6-phosphate + ADP + H(+) [RHEA:16125]
